Organism: Bos taurus

Receptors in cell-cell communication lists:
1. IL6ST: listed by ConnectomeDB2025; inferred from the human pair; PMID 16051226, 9568895
2. LIFR: listed by ConnectomeDB2025; inferred from the human pair; PMID 12601009, 16051226
3. LRP1: listed by ConnectomeDB2025; inferred from the human pair; PMID 36028175

Ligand: LIF
Protein name: Leukemia inhibitory factor